Thiamine metabolism - Microbacterium neungamense
KEGG pathway mnf00730
Organism: Microbacterium neungamense (Prokaryotes > Bacteria > Actinomycetota > Microbacterium)
Genes are placed on KEGG's reference pathway by orthology. The organism may not use every step.
Class: Metabolism > Metabolism of cofactors and vitamins

Thiamine salvage pathway, HMP/HET => TMP (module M00899, partly present):
(1) 5-(2-Hydroxyethyl)-4-methylthiazole => 4-Methyl-5-(2-phosphooxyethyl)thiazole. Reaction R04448. No gene is listed for this step.
(2) New starting compound: 4-Amino-5-hydroxymethyl-2-methylpyrimidine => 4-Amino-2-methyl-5-(phosphooxymethyl)pyrimidine. ATP + 4-Amino-5-hydroxymethyl-2-methylpyrimidine <=> ADP + 4-Amino-2-methyl-5-(phosphooxymethyl)pyrimidine (R03471, EC 2.7.1.49). Catalysed by hydroxymethylpyrimidine kinase / phosphomethylpyrimidine kinase / thiamine-phosphate diphosphorylase: JSY13_08390.
(3) 4-Amino-2-methyl-5-(phosphooxymethyl)pyrimidine => 4-Amino-5-hydroxymethyl-2-methylpyrimidine diphosphate. ATP + 4-Amino-2-methyl-5-(phosphooxymethyl)pyrimidine <=> ADP + 4-Amino-5-hydroxymethyl-2-methylpyrimidine diphosphate (R04509, EC 2.7.4.7). Catalysed by hydroxymethylpyrimidine kinase / phosphomethylpyrimidine kinase / thiamine-phosphate diphosphorylase: JSY13_08390.
(4) 4-Amino-5-hydroxymethyl-2-methylpyrimidine diphosphate + 4-Methyl-5-(2-phosphooxyethyl)thiazole => Thiamin monophosphate. 4-Amino-5-hydroxymethyl-2-methylpyrimidine diphosphate + 4-Methyl-5-(2-phosphooxyethyl)thiazole <=> Diphosphate + Thiamin monophosphate (R03223, EC 2.5.1.3). Catalysed by hydroxymethylpyrimidine kinase / phosphomethylpyrimidine kinase / thiamine-phosphate diphosphorylase: JSY13_08390.

Further reactions:
* 4-Amino-5-hydroxymethyl-2-methylpyrimidine diphosphate + 2-(2-Carboxy-4-methylthiazol-5-yl)ethyl phosphate => Thiamin monophosphate. 4-Amino-5-hydroxymethyl-2-methylpyrimidine diphosphate + 2-(2-Carboxy-4-methylthiazol-5-yl)ethyl phosphate <=> Thiamin monophosphate + Diphosphate + CO2 (R10712, EC 2.5.1.3). Catalysed by hydroxymethylpyrimidine kinase / phosphomethylpyrimidine kinase / thiamine-phosphate diphosphorylase: JSY13_08390.
* Thiamin monophosphate => Thiamin diphosphate. ATP + Thiamin monophosphate <=> ADP + Thiamin diphosphate (R00617, EC 2.7.4.16). Catalysed by thiamine-monophosphate kinase: thiL (JSY13_05460).
* Thiamin monophosphate => Thiamine. Thiamin monophosphate + H2O <=> Thiamine + Orthophosphate (R02135, EC 3.1.3.100). Catalysed by ribosome biogenesis GTPase / thiamine phosphate phosphatase: rsgA (JSY13_04180).
* Thiamin diphosphate => Thiamin monophosphate. Thiamin diphosphate + H2O <=> Thiamin monophosphate + Orthophosphate (R00615, EC 3.6.1.-). Catalysed by ribosome biogenesis GTPase / thiamine phosphate phosphatase: rsgA.
* Thiamin diphosphate => Thiamin triphosphate. Thiamin diphosphate + ADP <=> Thiamin triphosphate + AMP (R11319, EC 2.7.4.3). Catalysed by adenylate kinase: JSY13_10340.
* D-Glyceraldehyde 3-phosphate + Pyruvate => 1-Deoxy-D-xylulose 5-phosphate. Pyruvate + D-Glyceraldehyde 3-phosphate <=> 1-Deoxy-D-xylulose 5-phosphate + CO2 (R05636, EC 2.2.1.7). Catalysed by 1-deoxy-D-xylulose-5-phosphate synthase: JSY13_06210.
* [Enzyme]-cysteine + L-Cysteine => [Enzyme]-S-sulfanylcysteine. [Enzyme]-cysteine + L-Cysteine <=> [Enzyme]-S-sulfanylcysteine + L-Alanine (R07460, EC 2.8.1.7). Catalysed by cysteine desulfurase: JSY13_03425, JSY13_05745.

Compounds on the reference map, across all species:
NAD+; Pyridoxal phosphate; Pyruvate; Glycine; Thiamin diphosphate; L-Tyrosine; L-Cysteine; D-Glyceraldehyde 3-phosphate; Thiamine; Thiamin monophosphate; 4-Amino-5-hydroxymethyl-2-methylpyrimidine; Thiamine acetic acid; Thiamin triphosphate; Aminoimidazole ribotide; 5-(2-Hydroxyethyl)-4-methylthiazole; 4-Methyl-5-(2-phosphooxyethyl)thiazole; 4-Amino-2-methyl-5-(phosphooxymethyl)pyrimidine; 4-Amino-5-hydroxymethyl-2-methylpyrimidine diphosphate; Thiamine aldehyde; 1-Deoxy-D-xylulose 5-phosphate; Iminoglycine; Sulfur-carrier protein; [Enzyme]-cysteine; [Enzyme]-S-sulfanylcysteine; Adenylyl-[sulfur-carrier protein]; Thiocarboxy-[sulfur-carrier protein]; N-Formyl-4-amino-5-aminomethyl-2-methylpyrimidine; 2-[(2R,5Z)-2-Carboxy-4-methylthiazol-5(2H)-ylidene]ethyl phosphate; 2-(2-Carboxy-4-methylthiazol-5-yl)ethyl phosphate; 4-Amino-5-aminomethyl-2-methylpyrimidine; ADP-5-ethyl-4-methylthiazole-2-carboxylate

Related pathways:
* Glycolysis / Gluconeogenesis; Purine metabolism; Glycine, serine and threonine metabolism; Cysteine and methionine metabolism; Phenylalanine, tyrosine and tryptophan biosynthesis; Vitamin B6 metabolism
